Base excision repair - Brucella melitensis bv. 1 16M
KEGG pathway bmel03410
Organism: Brucella melitensis bv. 1 16M (Prokaryotes > Bacteria > Alphaproteobacteria > Brucella)
Derived from the reference map by orthology, which does not show that the pathway is active here.
Class: Genetic Information Processing > Replication and repair

Base excision repair (BER) is the predominant DNA damage repair pathway for the processing of small base lesions, derived from oxidation and alkylation damages. BER is normally defined as DNA repair initiated by lesion-specific DNA glycosylases and completed by either of the two sub-pathways: short-patch BER where only one nucleotide is replaced and long-patch BER where 2-13 nucleotides are replaced. Each sub-pathway of BER relies on the formation of protein complexes that assemble at the site of the DNA lesion and facilitate repair in a coordinated fashion. This process of complex formation appears to provide an increase in specificity and efficiency to the BER pathway, thereby facilitating the maintenance of genome integrity by preventing the accumulation of highly toxic repair intermediates.

## Genes
- nth (DK63_1704): endonuclease III [K10773; EC 3.2.2.-, 4.2.99.18]
- mutY (DK63_2045): A/G-specific adenine glycosylase [K03575; EC 3.2.2.31]
- mutM (DK63_1545): formamidopyrimidine-DNA glycosylase [K10563; EC 3.2.2.23, 4.2.99.18]
- DK63_1048: hhH-GPD superbase excision DNA repair family protein [K01247; EC 3.2.2.21]
- DK63_2200: methyladenine glycosylase family protein [K01246; EC 3.2.2.20]
- DK63_106: uracil DNA glycosylase superfamily protein [K21929; EC 3.2.2.27]
- DK63_82: uracil-DNA glycosylase, 4 family protein [K21929; EC 3.2.2.27]
- xth (DK63_319): exodeoxyribonuclease III [K01142; EC 3.1.11.2]
- DK63_1366: exodeoxyribonuclease III family protein [K01142; EC 3.1.11.2]
- polA (DK63_1663): DNA polymerase I [K02335; EC 2.7.7.7]
- recJ (DK63_698): single-stranded-DNA-specific exonuclease RecJ [K07462; EC 3.1.-.-]
- ligA (DK63_837): DNA ligase, NAD-dependent [K01972; EC 6.5.1.2]
